AGORA2 Lachnospiraceae nov ERR1022342: Propanoate metabolism
Organism: Lachnospiraceae nov ERR1022342
4 reactions and 5 genes.
Reactions are grouped by the subsystem they have in other AGORA2 strains.

- Acetoacetate + ATP + Coenzyme A => Acetoacetyl-CoA + AMP + Diphosphate in the cytoplasm. Acetoacetyl Coenzyme A:Acetate Coa-Transferase (EC 6.2.1.16), encoded by ERR1022342.contigs.RAST.CDS.2799 and unknown gene.
- 2-Oxobutanoate + Coenzyme A => Formate + Propanoyl-CoA in the cytoplasm. 2-Oxobutanoate formate lyase (EC 2.3.1.54), encoded by ERR1022342.contigs.RAST.CDS.2701 or ERR1022342.contigs.RAST.CDS.874.
- hydrogenphosphate + Propanoyl-CoA => Coenzyme A + Propanoyl phosphate in the cytoplasm. Phosphate acetyltransferase (EC 2.3.1.8), encoded by ERR1022342.contigs.RAST.CDS.3100.
- ADP + Propanoyl phosphate <=> ATP + Propionate in the cytoplasm. Propionate kinase (EC 2.7.2.1), encoded by ERR1022342.contigs.RAST.CDS.3099.

Genes: ERR1022342.contigs.RAST.CDS.2799, ERR1022342.contigs.RAST.CDS.2701, ERR1022342.contigs.RAST.CDS.874, ERR1022342.contigs.RAST.CDS.3099, ERR1022342.contigs.RAST.CDS.3100